# Vesicle trafficking > post-Golgi trafficking > target membrane fusion > regulation > regulatory protein (VPS45)

Organism: Medicago truncatula
Source: MapMan bin assignment (PLAZA 5.0)

Genes assigned to this bin (1):
- Medtr3g090170

Identifier: 22.3.5.2.1
Parent bin: Vesicle trafficking > post-Golgi trafficking > target membrane fusion > regulation
